NAD(+) biosynthesis in Puniceibacterium antarcticum

Class: Cofactor biosynthesis. Proteins placed by automatic annotation (unreviewed entries).

Sub-pathway: nicotinate D-ribonucleotide from nicotinate
Step 1 of 1: nicotinate phosphoribosyltransferase (EC 6.3.4.21). Genes: pncB (P775_07570, A0A2G8RH58)
  5-phospho-alpha-D-ribose 1-diphosphate + nicotinate + ATP + H2O = nicotinate beta-D-ribonucleotide + ADP + phosphate + diphosphate [RHEA:36163]

Sub-pathway: deamido-NAD(+) from nicotinate D-ribonucleotide
Step 1 of 1: nicotinate-nucleotide adenylyltransferase (EC 2.7.7.18). Genes: nadD (P775_21420, A0A2G8R994)
  nicotinate beta-D-ribonucleotide + ATP + H(+) = deamido-NAD(+) + diphosphate [RHEA:22860]

Sub-pathway: NAD(+) from deamido-NAD(+) (L-Gln route)
Step 1 of 1: NAD(+) synthase (glutamine-hydrolyzing) (EC 6.3.5.1). Genes: nadE (P775_14100, A0A2G8REL5)
  deamido-NAD(+) + L-glutamine + ATP + H2O = L-glutamate + AMP + diphosphate + NAD(+) + H(+) [RHEA:24384]

Sub-pathway: quinolinate from L-kynurenine
Step 2 of 3: kynureninase (EC 3.7.1.3). Genes: kynU (P775_27500, A0A2G8QWQ3)
  3-hydroxy-L-kynurenine + H2O = 3-hydroxyanthranilate + L-alanine + H(+) [RHEA:25143]
  L-kynurenine + H2O = anthranilate + L-alanine + H(+) [RHEA:16813]
